AMP biosynthesis via de novo pathway in Pseudomonas mucidolens

Class: Purine metabolism. Proteins placed by automatic annotation (unreviewed entries).

Sub-pathway: AMP from IMP
Step 1 of 2: adenylosuccinate synthase (EC 6.3.4.4). Genes: purA (SAMN05216202_4085, A0A1H2NMH6)
  IMP + L-aspartate + GTP = N(6)-(1,2-dicarboxyethyl)-AMP + GDP + phosphate + 2 H(+) [RHEA:15753]
Step 2 of 2: adenylosuccinate lyase (EC 4.3.2.2). Genes: SAMN05216202_1499 (A0A1H2ME73)
  N(6)-(1,2-dicarboxyethyl)-AMP = fumarate + AMP [RHEA:16853]
  (2S)-2-[5-amino-1-(5-phospho-beta-D-ribosyl)imidazole-4-carboxamido]succinate = 5-amino-1-(5-phospho-beta-D-ribosyl)imidazole-4-carboxamide + fumarate [RHEA:23920]
